# beta-Lactam resistance - Spongiibacter sp. IMCC21906
KEGG pathway spoi01501
Organism: Spongiibacter sp. IMCC21906 (Prokaryotes > Bacteria > other Gammaproteobacteria > Spongiibacter)
Projected from a reference pathway through KEGG orthologs, so not all of it need apply to this organism.
Class: Human Diseases > Drug resistance: antimicrobial

The beta-lactam antibiotics are the most widely used group of antibiotics, which exert their effect by interfering with the structural crosslinking of peptidoglycans in bacterial cell walls. Over the past decades, a rapid increase in the number of beta-lactam-resistant clinical isolates is observed. Bacterial resistance to beta-lactam antibiotics can be achieved by any of the following strategies: producing inactivating enzymes called beta-lactamases, altering the beta-lactam targets of penicillin-binding proteins (PBPs), reducing transport of beta-lactams into the periplasmic space via changes in porins, and using the mechanisms for exclusion of beta-lactams by way of efflux pumps. Resistance may result from intrinsic properties of organisms, through gene mutations, and through plasmid- and transposon-specified genes.

## Interactions and regulation (reference wiring, genes placed by orthology)
beta-Lactam antibiotics inhibits IMCC21906_02862 [mrcA], IMCC21906_03207 [mrdA], IMCC21906_01211 [ftsI] and the complex of IMCC21906_02418 [acrB]/IMCC21906_00269 [acrB]/IMCC21906_02535 [acrB] + IMCC21906_02419 [acrA]/IMCC21906_00268 [acrA]/IMCC21906_02536 [acrA] + IMCC21906_00612 [tolC].
beta-Lactam antibiotics indirectly activates IMCC21906_01256 [ampG] and IMCC21906_01926 [oppA] group (IMCC21906_01926 [oppA], IMCC21906_01927 [oppB], IMCC21906_01928 [oppC], IMCC21906_01929 [oppD], IMCC21906_01930 [oppF]).
IMCC21906_02537 [nalD] represses expression of IMCC21906_02419 [acrA]/IMCC21906_00268 [acrA]/IMCC21906_02536 [acrA] and IMCC21906_02418 [acrB]/IMCC21906_00269 [acrB]/IMCC21906_02535 [acrB].

## Genes
IMCC21906_01256: Major Facilitator Superfamily transporter [K08218]
IMCC21906_01926: ABC-type oligopeptide transport system, periplasmic component [K15580]
IMCC21906_01927: ABC-type dipeptide/oligopeptide/nickel transport system, permease component [K15581]
IMCC21906_01928: ABC-type dipeptide/oligopeptide/nickel transport system, permease component [K15582]
IMCC21906_01929: oligopeptide/dipeptide ABC transporter, ATP-binding protein [K15583]
IMCC21906_01930: oligopeptide/dipeptide ABC transporter, ATP-binding protein [K10823]
IMCC21906_02537: transcriptional regulator, TetR family [K18135]
IMCC21906_02419: RND family efflux transporter, MFP subunit [K03585]
IMCC21906_00268: RND family efflux transporter, MFP subunit [K03585]
IMCC21906_02536: RND family efflux transporter, MFP subunit [K03585]
IMCC21906_02418: cation/multidrug efflux pump [K18138]
IMCC21906_00269: cation/multidrug efflux pump [K18138]
IMCC21906_02535: hydrophobe/amphiphile efflux-1 (HAE1) family transporter [K18138]
IMCC21906_00612: type I secretion outer membrane protein, TolC family [K12340]
IMCC21906_02862: penicillin-binding protein, 1A family [K05366; EC 2.4.99.28, 3.4.16.4]
IMCC21906_03207: penicillin-binding protein 2 [K05515; EC 3.4.16.4]
IMCC21906_01211: peptidoglycan synthetase FtsI [K03587; EC 3.4.16.4]

## Related pathways
Peptidoglycan biosynthesis
